Cytobacillus kochii ABH-510
===========================

Carbohydrate-active enzymes of this genome, by CAZy family (locus or protein name [GenBank protein]).
Taxonomy ID: 859143
Lineage: cellular organisms; Bacteria; Bacillati; Bacillota; Bacilli; Caryophanales; Bacillaceae; Cytobacillus
Glycoside Hydrolases (GH) in 11 proteins; GlycosylTransferases (GT) in 52 proteins; Carbohydrate Esterases (CE) in 6 proteins; Auxiliary Activitys (AA) in 1 proteins; Carbohydrate-Binding Modules (CBM) in 22 proteins

GH3 (1): LG276_13540 [XKE69574.1]
GH13 (2): LG276_08385 [XKE72828.1]; LG276_22420 [XKE71184.1]
GH23 (1): LG276_08665 [XKE72881.1]
GH73 (2): LG276_04410 [XKE72104.1]; LG276_20410 [XKE70807.1]
GH73+CBM50 (1): LG276_02230 [XKE71718.1]
GHnc (1): LG276_18530 [XKE70481.1]
GT2 (11): LG276_17590 [XKE70329.1]; LG276_03325 [XKE71907.1]; LG276_18605 [XKE70495.1]; LG276_11185 [XKE73357.1]; LG276_18550 [XKE70485.1]; LG276_20475 [XKE70818.1]; LG276_18595 [XKE70493.1]; LG276_20470 [XKE70817.1]; LG276_02145 [XKE71701.1]; LG276_18490 [XKE70474.1]; LG276_11175 [XKE73355.1]
GT2+GT2 (1): LG276_01600 [XKE71600.1]
GT4 (18): LG276_18600 [XKE70494.1]; LG276_11200 [XKE73360.1]; LG276_20390 [XKE70803.1]; LG276_21275 [XKE70965.1]; LG276_18535 [XKE70482.1]; LG276_07065 [XKE72595.1]; LG276_14770 (BshA) [XKE69801.1]; LG276_15850 [XKE70003.1]; LG276_18540 [XKE70483.1]; LG276_11160 [XKE73352.1]; LG276_21285 [XKE70967.1]; LG276_11180 [XKE73356.1]; LG276_20460 [XKE70815.1]; LG276_18610 [XKE70496.1]; LG276_11140 (fragment) [XKE73348.1]; LG276_07060 [XKE72594.1]; LG276_18555 [XKE70486.1]; LG276_11145 (fragment) [XKE73349.1]
GT5 (1): LG276_18205 (GlgA) [XKE70446.1]
GT26 (1): LG276_20395 [XKE70804.1]
GT28 (3): LG276_11675 (fragment) [XKE73592.1]; LG276_09680 (MurG) [XKE73070.1]; LG276_12940 [XKE69462.1]
GT32 (1): LG276_18560 [XKE73665.1]
GT35 (1): LG276_18200 [XKE70445.1]
GT51 (5): LG276_17605 [XKE70332.1]; LG276_21970 [XKE71100.1]; LG276_14695 [XKE69787.1]; LG276_07870 [XKE72730.1]; LG276_12510 [XKE69383.1]
GT107 (2): LG276_20485 [XKE70820.1]; LG276_20490 [XKE70821.1]
GT119 (5): LG276_09675 (SpovE) [XKE73069.1]; LG276_09440 [XKE73022.1]; LG276_02520 [XKE71771.1]; LG276_03755 [XKE71985.1]; LG276_19285 (RodA) [XKE70619.1]
GT122 (1): LG276_18590 [XKE70492.1]
GT133 (1): LG276_21270 [XKE70964.1]
GTnc+GTnc (1): LG276_02125 [XKE71697.1]
CE4 (4): LG276_04485 [XKE72118.1]; LG276_10385 [XKE73206.1]; LG276_01310 (PdaB) [XKE71558.1]; LG276_07020 (PdaA) [XKE72586.1]
CE9 (1): LG276_20070 (NagA) [XKE70740.1]
CE14 (1): LG276_14775 (Bshb1) [XKE69802.1]
AA10+CBM5 (1): LG276_03660 [XKE71969.1]
CBM48+GH13 (1): LG276_18220 (GlgB) [XKE70449.1]
CBM50 (13): LG276_15085 [XKE69862.1]; LG276_15800 [XKE69993.1]; LG276_12655 (SafA) [XKE73600.1]; LG276_21630 [XKE73690.1]; LG276_18970 [XKE73671.1]; LG276_11035 [XKE73587.1]; LG276_20960 [XKE70908.1]; LG276_15045 [XKE69854.1]; LG276_23025 [XKE71302.1]; LG276_09210 [XKE72980.1]; LG276_08980 [XKE72939.1]; LG276_16650 (SafA) [XKE70151.1]; LG276_16850 (SpoviD) [XKE70189.1]
CBM50+CBM50 (2): LG276_12535 [XKE69388.1]; LG276_01635 [XKE71607.1]
CBM50+CBM50+CBM50 (1): LG276_21440 [XKE70997.1]
CBM50+CBM50+GH18 (1): LG276_00100 [XKE71340.1]
CBM68+CBM48+GH13 (1): LG276_17810 (PulA) [XKE70370.1]